Marchantia polymorpha subsp. ruderalis Tak-1

Carbohydrate-active enzymes of this genome, by CAZy family (locus or protein name [GenBank protein]).
Taxonomy ID: 1480154
Lineage: cellular organisms; Eukaryota; Viridiplantae; Streptophyta; Streptophytina; Embryophyta; Marchantiophyta; Marchantiopsida; Marchantiidae; Marchantiales; Marchantiaceae; Marchantia; Marchantia polymorpha
Glycoside Hydrolases (GH) in 256 proteins; GlycosylTransferases (GT) in 242 proteins; Polysaccharide Lyases (PL) in 19 proteins; Carbohydrate Esterases (CE) in 19 proteins; Auxiliary Activitys (AA) in 17 proteins; Carbohydrate-Binding Modules (CBM) in 65 proteins

GH1 (5): Mp_5g05310 [BBN10650.1]; Mp_2g13770 [BBN02234.1]; Mp_2g15680 [BBN02481.1]; Mp_2g17840 (fragment) [BBN02752.1]; Mp_5g17440 [BBN12109.1]
GH2 (3): Mp_5g08290 [BBN11008.1]; Mp_6g04460 [BBN13547.1]; Mp_6g04460 [BBN13548.1]
GH3 (9): Mp_1g11940 [BBM98237.1]; Mp_5g15680 [BBN11894.1]; Mp_4g13470 [BBN08674.1]; Mp_5g21580 [BBN12615.1]; Mp_2g08000 [BBN01511.1]; Mp_5g02880 [BBN10356.1]; Mp_4g13480 [BBN08676.1]; Mp_7g18370 [BBN17964.1]; Mp_2g23960 [BBN03496.1]
GH5 (9): Mp_2g10380 [BBN01800.1]; Mp_8g06310 (fragment) [BBN18884.1]; Mp_2g02610 (fragment) [BBN00846.1]; Mp_8g14230 [BBN19853.1]; Mp_8g13380 [BBN19759.1]; Mp_2g01900 [BBN00763.1]; Mp_1g20450 [BBM99325.1]; Mp_3g06760 (fragment) [BBN04676.1]; Mp_8g13360 [BBN19757.1]
GH9 (6): Mp_1g24780 [BBM99915.1]; Mp_8g03880 [BBN18604.1]; Mp_8g00020 [BBN18132.1]; Mp_2g26250 [BBN03770.1]; Mp_8g03630 [BBN18578.1]; Mp_8g17860 [BBN20277.1]
GH9+CBM49 (1): Mp_1g20540 [BBM99336.1]
GH13 (5): Mp_4g22350 [BBN09750.1]; Mp_1g24800 [BBM99917.1]; Mp_3g22820 [BBN06643.1]; Mp_1g16240 [BBM98787.1]; Mp_2g22120 [BBN03263.1]
GH14 (5): Mp_8g10500 [BBN19412.1]; Mp_5g02130 [BBN10249.1]; Mp_1g06910 [BBM97601.1]; Mp_1g06930 [BBM97603.1]; Mp_4g04500 [BBN07556.1]
GH15 (1): Mp_3g24490 [BBN06864.1]
GH16 (44): Mp_5g16860 [BBN12023.1]; Mp_3g10430 [BBN05114.1]; Mp_3g20370 [BBN06350.1]; Mp_2g17770 [BBN02745.1]; Mp_3g10390 [BBN05110.1]; Mp_3g10400 [BBN05111.1]; Mp_4g00670 (fragment) [BBN07063.1]; Mp_5g15250 [BBN11848.1]; Mp_2g17810 [BBN02749.1]; Mp_4g01200 [BBN07120.1]; Mp_5g15260 [BBN11849.1]; Mp_3g20380 [BBN06351.1]; Mp_2g17780 [BBN02746.1]; Mp_4g10000 [BBN08241.1]; Mp_2g18350 [BBN02817.1]; Mp_4g00700 [BBN07066.1]; Mp_4g00680 (fragment) [BBN07064.1]; Mp_3g20360 [BBN06349.1]; Mp_2g17820 [BBN02750.1]; Mp_2g22660 (fragment) [BBN03329.1]; Mp_3g10420 [BBN05113.1]; Mp_2g02380 [BBN00818.1]; Mp_7g16080 [BBN17653.1]; Mp_8g10370 [BBN19398.1]; Mp_3g22120 [BBN06552.1]; Mp_3g10480 (fragment) [BBN05121.1]; Mp_6g11760 [BBN14442.1]; Mp_1g20870 [BBM99378.1]; Mp_2g21490 [BBN03192.1]; Mp_8g18980 [BBN20422.1]; Mp_2g02370 [BBN00817.1]; Mp_1g13990 [BBM98495.1]; Mp_2g22860 [BBN03351.1]; Mp_2g18360 [BBN02818.1]; Mp_5g15270 [BBN11850.1]; Mp_3g10340 [BBN05105.1]; Mp_4g00690 (fragment) [BBN07065.1]; Mp_5g07570 [BBN10921.1]; Mp_3g10410 [BBN05112.1]; Mp_2g21520 [BBN03195.1]; Mp_3g10440 [BBN05115.1]; Mp_5g15280 [BBN11851.1]; Mp_5g08900 [BBN11085.1]; Mp_4g00660 [BBN07062.1]
GH17 (16): Mp_zg00660 (fragment) [BBN20731.1]; Mp_6g00360 [BBN13044.1]; Mp_2g14550 [BBN02346.1]; Mp_2g14740 [BBN02366.1]; Mp_7g13160 [BBN17259.1]; Mp_7g13180 [BBN17263.1]; Mp_2g04000 [BBN01026.1]; Mp_7g13150 [BBN17258.1]; Mp_7g13130 [BBN17254.1]; Mp_3g20680 [BBN06386.1]; Mp_2g12210 [BBN02031.1]; Mp_2g12240 [BBN02035.1]; Mp_3g12500 [BBN05368.1]; Mp_2g14720 [BBN02364.1]; Mp_7g13070 [BBN17251.1]; Mp_6g09930 [BBN14230.1]
GH17+CBM43 (9): Mp_4g09090 [BBN08125.1]; Mp_1g16260 [BBM98790.1]; Mp_7g03940 [BBN16160.1]; Mp_8g17420 [BBN20221.1]; Mp_7g03930 [BBN16159.1]; Mp_6g13240 [BBN14646.1]; Mp_7g16830 [BBN17762.1]; Mp_1g11180 [BBM98146.1]; Mp_2g08760 [BBN01606.1]
GH18 (8): Mp_2g01600 [BBN00731.1]; Mp_2g11480 [BBN01945.1]; Mp_8g05790 [BBN18824.1]; Mp_2g08740 [BBN01604.1]; Mp_2g03650 [BBN00982.1]; Mp_8g13520 (fragment) [BBN19772.1]; Mp_2g01520 (fragment) [BBN00724.1]; Mp_1g22460 [BBM99615.1]
GH19 (10): Mp_4g23630 (fragment) [BBN09901.1]; Mp_5g02050 [BBN10236.1]; Mp_5g02510 [BBN10312.1]; Mp_2g21810 (fragment) [BBN03228.1]; Mp_5g21830 [BBN12655.1]; Mp_5g02490 (fragment) [BBN10306.1]; Mp_5g02480 [BBN10305.1]; Mp_5g02110 [BBN10246.1]; Mp_5g02500 (fragment) [BBN10309.1]; Mp_7g04510 [BBN16224.1]
GH20 (2): Mp_2g02170 [BBN00792.1]; Mp_6g06940 [BBN13850.1]
GH27 (3): Mp_4g17760 [BBN09172.1]; Mp_1g15360 [BBM98677.1]; Mp_6g11360 [BBN14401.1]
GH28 (9): Mp_7g13870 [BBN17352.1]; Mp_3g21140 [BBN06437.1]; Mp_6g15380 [BBN14895.1]; Mp_3g10720 [BBN05149.1]; Mp_7g13870 [BBN17354.1]; Mp_7g13870 [BBN17355.1]; Mp_7g13870 [BBN17356.1]; Mp_7g13870 [BBN17353.1]; Mp_3g10720 [BBN05148.1]
GH29 (1): Mp_5g23390 [BBN12849.1]
GH29+CBMnc (1): Mp_3g10900 (fragment) [BBN05168.1]
GH30 (1): Mp_3g25450 [BBN06974.1]
GH31 (11): Mp_5g02330 [BBN10286.1]; Mp_8g01600 [BBN18320.1]; Mp_6g12330 [BBN14506.1]; Mp_6g12470 (fragment) [BBN14545.1]; Mp_6g12360 (fragment) [BBN14510.1]; Mp_6g12460 (fragment) [BBN14544.1]; Mp_6g12380 (fragment) [BBN14511.1]; Mp_8g06680 [BBN18931.1]; Mp_8g10240 [BBN19385.1]; Mp_8g10230 [BBN19384.1]; Mp_6g12330 [BBN14507.1]
GH32 (3): Mp_4g16290 [BBN08999.1]; Mp_7g02630 [BBN15995.1]; Mp_7g01300 [BBN15836.1]
GH33 (2): Mp_4g02550 (fragment) [BBN07279.1]; Mp_4g02550 [BBN07278.1]
GH35 (8): Mp_4g01390 [BBN07143.1]; Mp_5g19950 [BBN12420.1]; Mp_1g02660 [BBM97050.1]; Mp_2g15660 [BBN02477.1]; Mp_1g02660 [BBM97052.1]; Mp_1g02660 [BBM97053.1]; Mp_1g02660 [BBM97051.1]; Mp_2g15660 [BBN02478.1]
GH36 (1): Mp_3g19770 [BBN06277.1]
GH37 (2): Mp_1g10930 [BBM98111.1]; Mp_2g20040 [BBN03021.1]
GH38 (3): Mp_6g08660 [BBN14077.1]; Mp_4g13950 [BBN08729.1]; Mp_6g09110 [BBN14131.1]
GH43 (1): Mp_5g20130 [BBN12447.1]
GH46 (2): Mp_4g10530 [BBN08307.1]; Mp_4g12090 [BBN08500.1]
GH47 (4): Mp_1g05980 [BBM97475.1]; Mp_2g24820 [BBN03601.1]; Mp_1g02830 [BBM97073.1]; Mp_5g24560 [BBN12989.1]
GH51 (1): Mp_7g17770 [BBN17892.1]
GH63 (4): Mp_4g07950 [BBN07997.1]; Mp_5g15150 [BBN11838.1]; Mp_2g25120 [BBN03645.1]; Mp_7g00130 [BBN15706.1]
GH71 (1): Mp_4g01010 [BBN07100.1]
GH77 (1): Mp_3g00810 [BBN03946.1]
GH79 (3): Mp_6g11020 [BBN14359.1]; Mp_7g02870 [BBN16020.1]; Mp_7g02860 [BBN16019.1]
GH81 (2): Mp_6g15680 [BBN14945.1]; Mp_3g21690 [BBN06500.1]
GH85 (1): Mp_5g18580 (fragment) [BBN12257.1]
GH89 (1): Mp_6g16860 [BBN15083.1]
GH95 (1): Mp_4g07540 [BBN07948.1]
GH100 (4): Mp_2g25990 [BBN03743.1]; Mp_4g15270 [BBN08887.1]; Mp_7g01660 [BBN15875.1]; Mp_3g02080 [BBN04116.1]
GH103 (1): Mp_8g18030 [BBN20298.1]
GH105 (1): Mp_3g19320 [BBN06219.1]
GH116 (1): Mp_4g03610 (fragment) [BBN07406.1]
GH123 (1): Mp_2g07890 [BBN01500.1]
GH135 (4): Mp_2g18160 [BBN02792.1]; Mp_2g01560 (fragment) [BBN00727.1]; Mp_1g22260 [BBM99593.1]; Mp_1g23210 [BBM99709.1]
GH146 (4): Mp_4g12820 [BBN08593.1]; Mp_4g12820 [BBN08594.1]; Mp_4g12820 [BBN08595.1]; Mp_4g12820 [BBN08596.1]
GH152 (15): Mp_zg01110 (fragment) [BBN20763.1]; Mp_zg00780 (fragment) [BBN20738.1]; Mp_2g13890 (fragment) [BBN02255.1]; Mp_2g24450 [BBN03557.1]; Mp_2g18770 (fragment) [BBN02865.1]; Mp_6g06550 (fragment) [BBN13808.1]; Mp_2g13860 (fragment) [BBN02252.1]; Mp_1g25360 (fragment) [BBM99978.1]; Mp_2g24450 (fragment) [BBN03558.1]; Mp_6g06310 (fragment) [BBN13788.1]; Mp_1g15130 [BBM98649.1]; Mp_2g10430 (fragment) [BBN01805.1]; Mp_2g01690 [BBN00740.1]; Mp_2g24470 [BBN03560.1]; Mp_2g13870 (fragment) [BBN02253.1]
GH171 (1): Mp_7g12730 [BBN17199.1]
GH188 (1): Mp_2g21710 [BBN03215.1]
GHnc (3): Mp_8g12060 [BBN19609.1]; Mp_7g18020 [BBN17918.1]; Mp_7g18020 (fragment) [BBN17919.1]
GT1 (42): Mp_8g07090 [BBN18989.1]; Mp_8g16750 [BBN20140.1]; Mp_4g06970 [BBN07879.1]; Mp_2g21470 [BBN03184.1]; Mp_2g15040 [BBN02398.1]; Mp_6g15880 [BBN14967.1]; Mp_2g16630 [BBN02612.1]; Mp_6g20490 [BBN15551.1]; Mp_3g17090 [BBN05928.1]; Mp_4g06960 (fragment) [BBN07878.1]; Mp_4g17000 [BBN09084.1]; Mp_8g09770 [BBN19335.1]; Mp_5g16980 [BBN12055.1]; Mp_2g21770 [BBN03224.1]; Mp_6g15870 [BBN14966.1]; Mp_2g24650 [BBN03579.1]; Mp_3g20540 [BBN06371.1]; Mp_2g13090 (fragment) [BBN02136.1]; Mp_4g19140 (fragment) [BBN09359.1]; Mp_4g19080 (fragment) [BBN09352.1]; Mp_4g16850 [BBN09062.1]; Mp_2g13210 [BBN02151.1]; Mp_6g17810 (fragment) [BBN15197.1]; Mp_6g13500 [BBN14671.1]; Mp_2g24660 [BBN03581.1]; Mp_3g03440 [BBN04295.1]; Mp_5g20210 [BBN12454.1]; Mp_2g20480 [BBN03074.1]; Mp_6g15860 [BBN14965.1]; Mp_2g23900 [BBN03488.1]; Mp_7g18730 [BBN18002.1]; Mp_8g12850 [BBN19700.1]; Mp_8g06040 [BBN18852.1]; Mp_4g16860 [BBN09064.1]; Mp_2g23890 [BBN03487.1]; Mp_4g20020 [BBN09477.1]; Mp_2g22830 [BBN03348.1]; Mp_8g01930 [BBN18359.1]; Mp_2g13180 [BBN02148.1]; Mp_8g10910 [BBN19466.1]; Mp_zg01360 [BBN20781.1]; Mp_7g01270 [BBN15833.1]
GT2 (15): ORF [APT68003.1]; ORF [APT68004.1]; Mp_2g23530 (fragment) [BBN03447.1]; Mp_8g17530 [BBN20233.1]; Mp_5g24550 [BBN12988.1]; Mp_5g10570 [BBN11284.1]; Mp_2g05640 [BBN01214.1]; Mp_7g19140 [BBN18050.1]; Mp_2g05670 [BBN01217.1]; Mp_2g07690 [BBN01480.1]; Mp_5g24530 [BBN12986.1]; Mp_4g23430 (fragment) [BBN09874.1]; Mp_7g07800 [BBN16610.1]; Mp_1g22770 [BBM99652.1]; Mp_1g04270 [BBM97259.1]
GT4 (11): Mp_2g16060 [BBN02529.1]; Mp_2g16990 [BBN02652.1]; Mp_8g14780 [BBN19909.1]; Mp_1g05790 [BBM97447.1]; Mp_5g12930 [BBN11559.1]; Mp_8g13980 [BBN19826.1]; Mp_6g15420 [BBN14899.1]; Mp_2g10160 [BBN01770.1]; Mp_3g02650 [BBN04204.1]; Mp_1g09840 [BBM97969.1]; Mp_1g17740 [BBM98979.1]
GT5 (6): Mp_1g23570 [BBM99751.1]; Mp_2g08030 [BBN01516.1]; Mp_3g25350 [BBN06964.1]; Mp_1g14910 [BBM98623.1]; Mp_4g16940 [BBN09078.1]; Mp_1g23640 [BBM99765.1]
GT8 (11): Mp_4g03950 (fragment) [BBN07463.1]; Mp_3g04920 [BBN04471.1]; Mp_2g19350 [BBN02924.1]; Mp_1g29030 [BBN00419.1]; Mp_1g02740 [BBM97062.1]; Mp_4g01290 [BBN07132.1]; Mp_1g23600 [BBM99760.1]; Mp_7g13550 [BBN17313.1]; Mp_1g08450 [BBM97802.1]; Mp_7g11820 [BBN17083.1]; Mp_4g08210 [BBN08023.1]
GT10 (2): Mp_4g19010 [BBN09342.1]; Mp_1g20750 [BBM99359.1]
GT13 (1): Mp_4g17670 [BBN09159.1]
GT14 (1): Mp_2g18000 [BBN02772.1]
GT16 (1): Mp_5g08020 [BBN10969.1]
GT17 (1): Mp_6g06460 [BBN13798.1]
GT19 (2): Mp_7g04370 [BBN16208.1]; Mp_3g00350 (fragment) [BBN03888.1]
GT20 (3): Mp_7g10370 [BBN16912.1]; Mp_6g15910 [BBN14970.1]; Mp_2g19050 [BBN02894.1]
GT21 (1): Mp_2g15390 [BBN02439.1]
GT22 (3): Mp_6g09400 [BBN14164.1]; Mp_4g03740 [BBN07420.1]; Mp_6g12560 [BBN14555.1]
GT24 (1): Mp_7g09620 [BBN16825.1]
GT28 (2): Mp_1g12110 [BBM98261.1]; Mp_2g10950 [BBN01870.1]
GT29 (4): Mp_1g19260 [BBM99163.1]; Mp_2g00070 [BBN00539.1]; Mp_5g13750 [BBN11660.1]; Mp_1g03590 [BBM97177.1]
GT30 (1): Mp_1g26690 [BBN00133.1]
GT31 (9): Mp_8g03490 (fragment) [BBN18563.1]; Mp_3g08250 [BBN04857.1]; Mp_7g17500 [BBN17862.1]; Mp_8g03480 [BBN18562.1]; Mp_6g09960 [BBN14236.1]; Mp_7g13990 (fragment) [BBN17367.1]; Mp_3g19230 [BBN06207.1]; Mp_3g01500 [BBN04054.1]; Mp_1g04220 [BBM97255.1]
GT32 (2): Mp_6g20100 [BBN15503.1]; Mp_2g00440 [BBN00597.1]
GT33 (1): Mp_4g20110 (fragment) [BBN09487.1]
GT34 (10): Mp_3g03520 [BBN04308.1]; Mp_2g07920 [BBN01503.1]; Mp_2g18730 [BBN02855.1]; Mp_5g04120 [BBN10510.1]; Mp_3g03490 [BBN04305.1]; Mp_3g11650 (fragment) [BBN05257.1]; Mp_3g22310 [BBN06573.1]; Mp_4g09580 [BBN08189.1]; Mp_8g11830 [BBN19578.1]; Mp_2g00460 [BBN00600.1]
GT34+GT34 (1): Mp_3g22350 [BBN06577.1]
GT35 (3): Mp_3g02670 [BBN04207.1]; Mp_6g18970 [BBN15361.1]; Mp_1g09490 [BBM97924.1]
GT37 (19): Mp_2g22100 [BBN03261.1]; Mp_2g20270 [BBN03050.1]; Mp_2g16920 [BBN02644.1]; Mp_7g18170 [BBN17938.1]; Mp_6g02870 [BBN13359.1]; Mp_7g06430 [BBN16453.1]; Mp_4g23180 [BBN09847.1]; Mp_2g21110 [BBN03144.1]; Mp_1g01370 [BBM96876.1]; Mp_2g12440 [BBN02062.1]; Mp_6g19640 [BBN15443.1]; Mp_7g11200 [BBN17007.1]; Mp_2g18250 [BBN02801.1]; Mp_2g06140 (fragment) [BBN01280.1]; Mp_8g06690 [BBN18932.1]; Mp_4g10040 [BBN08245.1]; Mp_6g10590 [BBN14310.1]; Mp_7g07390 [BBN16561.1]; Mp_7g07400 [BBN16562.1]
GT41 (2): Mp_6g04800 [BBN13590.1]; Mp_4g23440 [BBN09875.1]
GT43 (2): Mp_3g14180 [BBN05562.1]; Mp_1g02600 [BBM97044.1]
GT47 (18): xyloglucan-specific galacturonosyltransferase 1 [APT68030.1]; Mp_3g05600 [BBN04548.1]; Mp_3g21260 [BBN06451.1]; Mp_7g09200 [BBN16776.1]; Mp_3g13740 [BBN05511.1]; Mp_4g19540 [BBN09404.1]; Mp_3g11350 [BBN05222.1]; Mp_5g17760 [BBN12147.1]; Mp_6g05660 (fragment) [BBN13696.1]; Mp_3g13340 [BBN05470.1]; Mp_3g24900 [BBN06911.1]; Mp_7g03580 (fragment) [BBN16119.1]; Mp_1g17340 (fragment) [BBM98936.1]; Mp_8g00210 (fragment) [BBN18159.1]; Mp_1g12090 [BBM98260.1]; Mp_1g26200 [BBN00077.1]; Mp_1g17370 [BBM98939.1]; Mp_5g02380 [BBN10291.1]
GT48 (3): Mp_2g04240 [BBN01057.1]; Mp_4g17120 [BBN09097.1]; Mp_3g24830 [BBN06905.1]
GT49 (3): Mp_5g11260 [BBN11363.1]; Mp_7g05560 [BBN16342.1]; Mp_7g02820 [BBN16015.1]
GT49+GT49 (1): Mp_3g25220 (fragment) [BBN06949.1]
GT50 (1): Mp_8g16130 [BBN20063.1]
GT51 (1): Mp_2g15600 [BBN02470.1]
GT57 (2): Mp_4g10220 (fragment) [BBN08269.1]; Mp_3g11420 [BBN05231.1]
GT58 (1): Mp_8g00710 (fragment) [BBN18218.1]
GT59 (1): Mp_6g13680 [BBN14689.1]
GT61 (4): Mp_2g16650 [BBN02613.1]; Mp_3g00690 [BBN03923.1]; Mp_3g14550 (fragment) [BBN05610.1]; Mp_6g07460 [BBN13923.1]
GT64 (2): Mp_3g05750 [BBN04564.1]; Mp_1g20130 [BBM99279.1]
GT64+GT8+GT8 (1): Mp_2g12520 (fragment) [BBN02073.1]
GT66 (2): Mp_2g02300 [BBN00807.1]; Mp_8g14010 [BBN19830.1]
GT75 (3): Mp_3g13670 [BBN05504.1]; Mp_2g10800 [BBN01853.1]; Mp_2g10790 [BBN01852.1]
GT76 (1): Mp_2g21540 [BBN03197.1]
GT77 (4): Mp_7g00150 [BBN15708.1]; Mp_3g12220 [BBN05337.1]; Mp_1g13560 [BBM98439.1]; Mp_6g12540 [BBN14553.1]
GT78 (1): Mp_3g15460 [BBN05724.1]
GT92 (1): Mp_3g21560 (fragment) [BBN06483.1]
GT95 (1): Mp_3g24020 [BBN06801.1]
GT96+GT96 (1): Mp_1g12020 [BBM98249.1]
GT106 (13): Mp_7g11370 [BBN17026.1]; Mp_3g16050 [BBN05799.1]; Mp_1g15230 [BBM98664.1]; Mp_2g08010 [BBN01514.1]; Mp_4g16660 [BBN09041.1]; Mp_1g25510 [BBM99993.1]; Mp_2g05730 [BBN01221.1]; Mp_1g00100 [BBM96717.1]; Mp_1g13860 [BBM98480.1]; Mp_3g11890 [BBN05289.1]; Mp_1g10780 [BBM98093.1]; Mp_7g00980 [BBN15803.1]; Mp_4g02160 [BBN07238.1]
GT116 (4): Mp_3g21840 [BBN06518.1]; Mp_1g27690 [BBN00254.1]; Mp_3g22290 [BBN06571.1]; Mp_3g22290 [BBN06570.1]
GTnc (5): Mp_1g21980 [BBM99551.1]; Mp_5g21130 [BBN12562.1]; Mp_3g00230 [BBN03872.1]; Mp_8g00660 [BBN18211.1]; Mp_4g14890 [BBN08837.1]
PL1 (6): Mp_3g01650 [BBN04073.1]; Mp_2g24480 [BBN03561.1]; Mp_1g05940 [BBM97465.1]; Mp_3g01000 [BBN03969.1]; Mp_8g00770 [BBN18224.1]; Mp_8g10190 [BBN19380.1]
PL4 (12): Mp_7g11130 [BBN16998.1]; Mp_2g13570 [BBN02205.1]; Mp_5g23370 [BBN12847.1]; Mp_7g11760 [BBN17075.1]; Mp_3g03160 [BBN04265.1]; Mp_5g20220 [BBN12455.1]; Mp_7g03130 [BBN16054.1]; Mp_1g20790 [BBM99363.1]; Mp_2g13590 [BBN02208.1]; Mp_2g13580 [BBN02206.1]; Mp_5g23380 [BBN12848.1]; Mp_2g13590 [BBN02207.1]
PL20 (1): Mp_4g01700 [BBN07178.1]
CE4 (1): Mp_6g10660 [BBN14320.1]
CE8 (12): Mp_4g01190 [BBN07119.1]; Mp_8g09330 [BBN19281.1]; Mp_3g01170 [BBN04016.1]; Mp_6g15150 [BBN14864.1]; Mp_1g00190 [BBM96729.1]; Mp_1g17560 [BBM98961.1]; Mp_8g00060 [BBN18136.1]; Mp_3g15910 [BBN05785.1]; Mp_5g03920 [BBN10486.1]; Mp_2g22440 [BBN03303.1]; Mp_2g01420 [BBN00713.1]; Mp_2g19430 [BBN02934.1]
CE11 (1): Mp_8g03360 [BBN18550.1]
CE13 (4): Mp_5g22840 [BBN12779.1]; Mp_3g13760 [BBN05514.1]; Mp_3g22160 [BBN06558.1]; Mp_3g22170 [BBN06557.1]
AA1 (1): laccase (Mplac1) [BAV53362.1]
AA2 (4): Mp_8g17560 [BBN20236.1]; Mp_4g08890 [BBN08102.1]; Mp_2g08960 [BBN01632.1]; Mp_6g13320 [BBN14654.1]
AA5 (7): Mp_3g19610 [BBN06252.1]; Mp_8g06750 [BBN18944.1]; Mp_5g13680 [BBN11650.1]; Mp_7g12570 [BBN17176.1]; Mp_5g17340 [BBN12099.1]; Mp_4g17900 [BBN09188.1]; Mp_8g04560 [BBN18684.1]
AA6 (1): Mp_2g20020 [BBN03018.1]
AA12 (1): Mp_6g10030 [BBN14244.1]
AAnc (3): Mp_8g06360 [BBN18889.1]; Mp_3g21420 [BBN06467.1]; Mp_5g07740 [BBN10939.1]
CBM18 (4): Mp_7g03030 [BBN16045.1]; Mp_7g05920 [BBN16399.1]; Mp_7g05420 [BBN16329.1]; Mp_7g03010 [BBN16044.1]
CBM18+CBM18 (1): Mp_1g00210 [BBM96731.1]
CBM18+CBM18+CBM18+CBM18 (1): Mp_7g16250 [BBN17689.1]
CBM18+CBM18+GH19 (2): Mp_4g20450 [BBN09525.1]; Mp_4g20470 [BBN09527.1]
CBM18+CE4 (1): Mp_4g01050 [BBN07104.1]
CBM18+GH18 (3): Mp_zg00160 [BBN20686.1]; Mp_zg00570 [BBN20723.1]; Mp_5g12520 [BBN11507.1]
CBM18+GH19 (5): Mp_4g01780 [BBN07188.1]; Mp_4g20440 [BBN09524.1]; Mp_4g04430 [BBN07546.1]; Mp_2g24440 [BBN03556.1]; Mp_2g24410 [BBN03553.1]
CBM20 (2): Mp_1g09300 [BBM97902.1]; Mp_1g16100 [BBM98766.1]
CBM20+CBM20+GH77 (1): Mp_4g12080 [BBN08499.1]
CBM25 (1): Mp_1g26860 [BBN00157.1]
CBM41+CBM48+GH13 (1): Mp_1g06190 [BBM97497.1]
CBM45+CBM45 (1): Mp_6g18200 [BBN15240.1]
CBM48 (3): Mp_6g09040 [BBN14123.1]; Mp_1g21210 [BBM99425.1]; Mp_1g06650 [BBM97568.1]
CBM48+GH13 (5): Mp_3g21170 (fragment) [BBN06440.1]; Mp_3g09040 [BBN04949.1]; Mp_3g08480 [BBN04876.1]; Mp_6g11070 [BBN14367.1]; Mp_7g15230 [BBN17521.1]
CBM50 (5): Mp_4g02480 [BBN07269.1]; Mp_3g21780 [BBN06511.1]; Mp_6g08460 [BBN14052.1]; Mp_2g20930 [BBN03125.1]; Mp_6g12730 [BBN14572.1]
CBM50+CBM50 (1): Mp_8g11780 [BBN19572.1]
CBM50+CBM50+CBM50 (2): Mp_8g09720 [BBN19329.1]; Mp_5g22430 [BBN12727.1]
CBM50+GH18 (1): Mp_5g16560 [BBN11987.1]
CBM50+GH22 (1): Mp_6g09090 [BBN14129.1]
CBM53+CBM53+CBM53+GT5 (1): Mp_2g20000 [BBN03016.1]
CBM95+GT92 (6): Mp_6g19180 [BBN15384.1]; Mp_2g14970 [BBN02391.1]; Mp_4g07890 [BBN07990.1]; Mp_4g09490 [BBN08178.1]; Mp_1g18380 [BBM99059.1]; Mp_1g18380 [BBM99060.1]
CBMnc (1): Mp_7g15630 [BBN17599.1]
CBMnc+CBMnc+CBMnc+GH10 (1): Mp_6g05510 [BBN13674.1]
CBMnc+GT92 (3): Mp_5g04520 [BBN10559.1]; Mp_6g19260 [BBN15394.1]; Mp_7g09030 [BBN16759.1]